IMP biosynthesis via salvage pathway in Anhinga rufa

Class: Purine metabolism. Proteins placed by automatic annotation (unreviewed entries).

Sub-pathway: IMP from hypoxanthine
Step 1 of 1: hypoxanthine phosphoribosyltransferase (EC 2.4.2.8). Genes: Hprt1_0 (ANHRUF_R08765, A0A7L3GAC7)
  GMP + diphosphate = guanine + 5-phospho-alpha-D-ribose 1-diphosphate [RHEA:25424]
  IMP + diphosphate = hypoxanthine + 5-phospho-alpha-D-ribose 1-diphosphate [RHEA:17973]

Not placed at a step:
Other members. Genes: Ampd2_0 (ANHRUF_R03385, A0A7L3GB43), Ampd1 (ANHRUF_R01089, A0A7L3GIG8)
